# Protein modification > targeting peptide maturation > mitochondrion > IMP inner mitochondrial membrane signal peptidase heterodimer > component IMP1

Organism: Elaeis guineensis
Source: MapMan bin assignment (PLAZA 5.0)

Genes assigned to this bin (1):
- p5.00_sc00036_p0041

Identifier: 18.11.2.1.1
Parent bin: Protein modification > targeting peptide maturation > mitochondrion > IMP inner mitochondrial membrane signal peptidase heterodimer
